7,8-dihydroneopterin triphosphate biosynthesis in Paracandidimonas soli

Class: Cofactor biosynthesis. Proteins placed by automatic annotation (unreviewed entries).

Sub-pathway: 7,8-dihydroneopterin triphosphate from GTP
Step 1 of 1: GTP cyclohydrolase I (EC 3.5.4.16). Genes: folE2 (EV686_102145, A0A4R3VC96)
  GTP + H2O = 7,8-dihydroneopterin 3'-triphosphate + formate + H(+) [RHEA:17473]
